XMP biosynthesis via de novo pathway in Candidatus Pantoea edessiphila

Class: Purine metabolism. Proteins placed by automatic annotation (unreviewed entries).

Sub-pathway: XMP from IMP
Step 1 of 1: IMP dehydrogenase (EC 1.1.1.205). Genes: guaB (CRV10_00255, A0A2P5SWI7)
  IMP + NAD(+) + H2O = XMP + NADH + H(+) [RHEA:11708]
